Pathway: Valine, leucine and isoleucine biosynthesis - Companilactobacillus pabuli
KEGG pathway cpab00290
Organism: Companilactobacillus pabuli (Prokaryotes > Bacteria > Bacilli > Companilactobacillus)
Projected from a reference pathway through KEGG orthologs, so not all of it need apply to this organism.
Class: Metabolism > Amino acid metabolism

Reactions
- Pyruvate => (S)-2-Acetolactate. (S)-2-Acetolactate + CO2 <=> 2 Pyruvate (R00226, EC 2.2.1.6). Catalysed by acetolactate synthase I/II/III large subunit: alsS (G6534_00965).
- 3-Methyl-2-oxobutanoic acid => L-Valine. L-Valine + 2-Oxoglutarate <=> 3-Methyl-2-oxobutanoic acid + L-Glutamate (R01214, EC 2.6.1.42). Catalysed by branched-chain amino acid aminotransferase: G6534_01710.
- 2-Oxobutanoate => (S)-2-Aceto-2-hydroxybutanoate. Pyruvate + 2-Oxobutanoate <=> (S)-2-Aceto-2-hydroxybutanoate + CO2 (R08648, EC 2.2.1.6). Catalysed by acetolactate synthase I/II/III large subunit: alsS.
- (S)-3-Methyl-2-oxopentanoic acid => L-Isoleucine. L-Isoleucine + 2-Oxoglutarate <=> (S)-3-Methyl-2-oxopentanoic acid + L-Glutamate (R02199, EC 2.6.1.42). Catalysed by branched-chain amino acid aminotransferase: G6534_01710.
- L-Threonine => 2-Oxobutanoate. L-Threonine <=> 2-Oxobutanoate + Ammonia (R00996, EC 4.3.1.19). Catalysed by threonine dehydratase: tdcB (G6534_00260).
- L-Leucine <=> 4-Methyl-2-oxopentanoate. L-Leucine + 2-Oxoglutarate <=> 4-Methyl-2-oxopentanoate + L-Glutamate (R01090, EC 2.6.1.42). Catalysed by branched-chain amino acid aminotransferase: G6534_01710.
